A KEGG organism pathway
Organism: Pseudomyrmex gracilis (graceful twig ant) (Eukaryotes > Animals > Insects > Hymenoptera)
Derived from the reference map by orthology, which does not show that the pathway is active here.

Interactions and regulation (reference wiring, genes placed by orthology)
Key: -> activation, -| inhibition, => induced expression, =| repressed expression, --- binding, -+- dissociation, ..> indirect effect, -/- lost interaction, ... state change.
109861453 [BMP4] -> tkv/sax
tkv/sax -> Mad (phosphorylation)
tkv/sax --- wit; fra
Actbeta -> tkv/sax
sog -| gbb/109861453 [BMP4]
gbb/109861453 [BMP4] -> wit
Mad -> Med
109857835 [BAMBI] -| tkv/sax
the complex of Med + Mad => emc
rl -| Mad; Smox
Smox -> Med
l(2)k09913 -| Mad
MAN1 -| Mad; Smox
109857835 [BAMBI] -| babo
babo -> Smox (phosphorylation)
Dad -| Smox; Mad
Dad --- Smurf
Smurf -| babo
Sara -+- Smox
the complex of Med + Smox -> the complex of Dp + 109858562 [E2F4_5] + 109858564 [RBL1]
the complex of SkpA + Cul1 + Roc1a -| Smox
109856880 [SKI] --- the complex of HDAC1 + Sin3A
the complex of 109856880 [SKI] + HDAC1 + Sin3A -| Med
109856769 [TGIF1] -| Smox
109859957 [FST] -| Actbeta
Actbeta -> put
109857835 [BAMBI] -| sax
sax -> Smox (phosphorylation)
Rho1 -> 109854274 [ROCK1]
mts/Pp2A-29B -> 109854051 [RPS6KB]/109859599 [RPS6KB] (dephosphorylation)

Genes
SkpA (109853127): S-phase kinase-associated protein 1 [K03094]
Cul1 (109855807): cullin-1 isoform X1 [K03347]
Pp2A-29B (109852499): serine\/threonine-protein phosphatase 2A 65 kDa regulatory subunit A alpha isoform [K03456]
Roc1a (109852514): RING-box protein 1A [K03868; EC 2.3.2.32]
rl (109859229): mitogen-activated protein kinase 1 [K04371; EC 2.7.11.24]
mts (109863721): serine/threonine-protein phosphatase 2A catalytic subunit alpha isoform [K04382; EC 3.1.3.16]
109856867: CREB-binding protein isoform X1 [K04498; EC 2.3.1.48]
Med (109853770): mothers against decapentaplegic homolog 4 [K04501]
Rho1 (109856895): ras-like GTP-binding protein Rho1 isoform X1 [K04513]
109854274: rho-associated protein kinase 1 isoform X1 [K04514; EC 2.7.11.39]
sog (109864092): chordin [K04657]
109859957: follistatin-A [K04661]
109861453: bone morphogenetic protein 4 [K04662]
wit (109859096): bone morphogenetic protein receptor type-2 [K04671; EC 2.7.11.30]
babo (109857803): TGF-beta receptor type-1 isoform X1 [K04674; EC 2.7.11.30]
sax (109861473): activin receptor type-1-like [K04675; EC 2.7.11.30]
Mad (109857564): mothers against decapentaplegic homolog 1 [K04676]
Dad (109853761): mothers against decapentaplegic homolog 6 [K04677]
Smurf (109858835): E3 ubiquitin-protein ligase SMURF2 isoform X1 [K04678; EC 2.3.2.26]
Sara (109860825): uncharacterized protein LOC109860825 [K04679]
109858564: retinoblastoma-like protein 1 [K04681]
109858562: transcription factor E2F4/5 [K04682]
Dp (109863333): transcription factor Dp-1 [K04683]
109854051: ribosomal protein S6 kinase beta-1-like [K04688; EC 2.7.11.1]
109859599: ribosomal protein S6 kinase beta-2-like isoform X1 [K04688; EC 2.7.11.1]
HDAC1 (109852353): histone deacetylase Rpd3 [K06067; EC 3.5.1.98]
fra (109854608): neogenin [K06766]
109857433: fibrillin 1 [K06825]
109857835: BMP and activin membrane-bound inhibitor [K10162]
Sin3A (109852786): paired amphipathic helix protein Sin3a [K11644]
tkv (109853566): bone morphogenetic protein receptor type-1B isoform X1 [K13578; EC 2.7.11.30]
put (109854669): activin receptor type-2A [K13596; EC 2.7.11.30]
gbb (109852305): bone morphogenetic protein 7 [K16621]
emc (109855870): DNA-binding protein inhibitor ID, other [K17696]
109856769: homeobox protein TGIF1 [K19383]
MAN1 (109852183): inner nuclear membrane protein Man1 [K19410]
Actbeta (109855489): inhibin beta B chain [K22687]
109854770: thrombospondin type-1 domain-containing protein 4 [K23377]
Smox (109857096): mothers against decapentaplegic homolog 3 [K23605]
109856880: Ski oncogene [K26503]
l(2)k09913 (109857974): uncharacterized protein LOC109857974 isoform X1 [K28359]

The pathway described above: TGF-beta signaling pathway - Pseudomyrmex gracilis (graceful twig ant)
KEGG pathway pgc04350
Class: Environmental Information Processing > Signal transduction

The transforming growth factor-beta (TGF-beta) family members, which include TGF-betas, activins and bone morphogenetic proteins (BMPs), are structurally related secreted cytokines found in species ranging from worms and insects to mammals. A wide spectrum of cellular functions such as proliferation, apoptosis, differentiation and migration are regulated by TGF-beta family members. TGF-beta family member binds to the Type II receptor and recruits Type I, whereby Type II receptor phosphorylates and activates Type I. The Type I receptor, in turn, phosphorylates receptor-activated Smads ( R-Smads: Smad1, Smad2, Smad3, Smad5, and Smad8). Once phosphorylated, R-Smads associate with the co-mediator Smad, Smad4, and the heteromeric complex then translocates into the nucleus. In the nucleus, Smad complexes activate specific genes through cooperative interactions with other DNA-binding and coactivator (or co-repressor) proteins.
